glycine biosynthesis III

Organism: Ricinus communis
Source: CastorbeanCyc enzyme list, placed on PMN pathways by enzyme name (computationally predicted pathway/genome database)

Identifier: GLYSYN-ALA-PWY
Pathway class: Glycine Biosynthesis
Evidence in the reference record: computational

Summary (from the reference record of this pathway):
General Background

Saccharomyces cerevisiae can biosynthesize glycine via three different pathways.

When the cells are grown with glucose as the carbon source, two alternative pathways operate. In one pathway L-threonine aldolase, encoded by GLY1, produces glycine from L-threonine (which is produced from the glycolytic intermediate oxaloacetate) (see glycine biosynthesis IV). In the other pathway glycine is formed from L-serine (a product of 3-phospho-D-glycerate, another glycolytic intermediate) via two serine hydroxymethyltransferases - a cytosolic enzyme (SHMT2) and a mitochondrial enzyme (SHMT1) (see glycine biosynthesis I). The two isoforms are reported to work in opposite directions, depending on the culture conditions [PMID 9398220].

When the cells are grown with a non-fermentable carbon source, such as ethanol and acetate, glycine is produced from glyoxylate, a product of the glyoxylate cycle, by the enzyme alanine--glyoxylate aminotransferase 1 (see glycine biosynthesis III).

About This Pathway

alanine--glyoxylate aminotransferase 1 is one of three different enzymes used for glycine synthesis in Saccharomyces cerevisiae. This enzyme is active only during growth on non-fermentable carbon sources, and enables Saccharomyces cerevisiae to grow on ethanol as sole carbon source, by alleviating the need for glycolytic intermediates as the precursors for glycine [PMID 14745783].

Alanine--glyoxylate transaminase is widely distributed, and has been documented in archaea, bacteria and eukaryota.

Steps:
1. glyoxylate + L-alanine <=> glycine + pyruvate (EC 2.6.1.44; ALANINE--GLYOXYLATE-AMINOTRANSFERASE-RXN)
   enzyme: serine--pyruvate aminotransferase, encoded by 27715.T000005, 28196.T000010, 28196.T000012, 30015.T000003, 27504.T000025

Genes (5): 27715.T000005, 28196.T000010, 28196.T000012, 30015.T000003, 27504.T000025
